Organism: Solanum lycopersicum
Source: LycoCyc Gramene table (computationally predicted pathway/genome database)

Steps:
1. coenzyme A + a [pyruvate dehydrogenase E2 protein] N6-S-acetyldihydrolipoyl-L-lysine => acetyl-CoA + a [pyruvate dehydrogenase E2 protein] N6-dihydrolipoyl-L-lysine (EC 2.3.1.12)
   enzyme: dihydrolipoyllysine-residue acetyltransferase, encoded by SGN-U573447, SGN-U568945, SGN-U568944, SGN-U573637, SGN-U575010, SGN-U573636, SGN-U565552
   follows step 3
2. a [pyruvate dehydrogenase E2 protein] N6-dihydrolipoyl-L-lysine + NAD+ => a [pyruvate dehydrogenase E2 protein] N6-lipoyl-L-lysine + NADH + H+ (EC 1.8.1.4)
   enzyme: dihydrolipoyl dehydrogenase, encoded by SGN-U578979, SGN-U569147, SGN-U586482, SGN-U595519, SGN-U590079, SGN-U569146, SGN-U577282, SGN-U577641, SGN-U590323
   enzyme: branched-chain keto-acid dehydrogenase complex E3 subunit, encoded by SGN-U592715, SGN-U593768
3. pyruvate + a [pyruvate dehydrogenase E2 protein] N6-lipoyl-L-lysine + H+ => a [pyruvate dehydrogenase E2 protein] N6-S-acetyldihydrolipoyl-L-lysine + CO2 (EC 1.2.4.1)
   enzyme: pyruvate dehydrogenase (acetyl-transferring), encoded by SGN-U599038, SGN-U575371, SGN-U571796, SGN-U575372, SGN-U578825, SGN-U567252, SGN-U594455, SGN-U577906, SGN-U594454, SGN-U594450

Genes (28): SGN-U573447, SGN-U568945, SGN-U568944, SGN-U573637, SGN-U575010, SGN-U573636, SGN-U565552, SGN-U578979, SGN-U592715, SGN-U593768, SGN-U569147, SGN-U586482, SGN-U595519, SGN-U590079, SGN-U569146, SGN-U577282, SGN-U577641, SGN-U590323, SGN-U599038, SGN-U575371, SGN-U571796, SGN-U575372, SGN-U578825, SGN-U567252, SGN-U594455, SGN-U577906, SGN-U594454, SGN-U594450

Pathway name: acetyl-CoA biosynthesis (from pyruvate)

Identifier: PYRUVDEHYD-PWY
Synonyms: pyruvate dehydrogenase complex; acetyl-CoA biosynthesis I (pyruvate dehydrogenase complex); pyruvic acid decarboxylation to acetyl CoA; pyruvate dehydrogenase system
Pathway class: Acetyl-CoA Biosynthesis; Carboxylic Acid Degradation
Linked pathways: pyruvate -> Glycolysis; acetyl-CoA -> TCA cycle
Evidence in the reference record: experimental

Summary (from the reference record of this pathway):
General Information: 2-Oxo acid dehydrogenase complexes convert 2-oxo acids to the corresponding acyl-CoA derivatives in an irreversible reaction. Five members of this family are known at present, including the pyruvate dehydrogenase complex, the 2-oxoglutarate dehydrogenase complex, the branched-chain α-keto acid dehydrogenase complex, the glycine dehydrogenase complex, and the acetoin dehydrogenase complex. The 2-oxo acid dehydrogenase complexes share a common structure. They consist of three main components, namely a 2-oxo acid dehydrogenase (E1), a dihydrolipoamide acyltransferase (E2), and dihydrolipoamide dehydrogenase (E3). Plants have two forms of pyruvate dehydrogenase complex, one in the plastid and the other in the mitochondrion. The two complexes have distinct physiological roles. The plastid pyruvate dehydrogenase complex provides the main acetyl-CoA source for de novo fatty acid biosynthesis (fatty acid biosynthesis initiation I). The mitochondrial complex provides acetyl-CoA for the TCA cycle II (plants and fungi) cycle and NADH for oxidative phosphorylation. Both complexes are feedback inhibited by acetyl-CoA and NADH. However the two complexes differ in other aspects of enzyme characteristics. The mitochondrial complex but not the plastid one is regulated by phosphorylation. The plastid complex requires higher Mg2+ concentration and more alkaline pH for maximal enzyme activity [PMID 12631264].
